UMP biosynthesis via de novo pathway in Allorhodopirellula heiligendammensis

Class: Pyrimidine metabolism. Proteins placed by automatic annotation (unreviewed entries).

Sub-pathway: (S)-dihydroorotate from bicarbonate
Step 1 of 3: carbamoyl-phosphate synthase (glutamine-hydrolyzing) (EC 6.3.5.5); glutaminase (EC 3.5.1.2). Genes: carA (Poly21_18740, A0A5C6CA95)
  hydrogencarbonate + L-glutamine + 2 ATP + H2O = carbamoyl phosphate + L-glutamate + 2 ADP + phosphate + 2 H(+) [RHEA:18633]
  L-glutamine + H2O = L-glutamate + NH4(+) [RHEA:15889]
Step 1 of 3: carbamoyl-phosphate synthase (glutamine-hydrolyzing) (EC 6.3.5.5); carbamoyl-phosphate synthase (ammonia) (EC 6.3.4.16). Genes: carB (Poly21_48660, A0A5C6BG77)
  hydrogencarbonate + L-glutamine + 2 ATP + H2O = carbamoyl phosphate + L-glutamate + 2 ADP + phosphate + 2 H(+) [RHEA:18633]
  hydrogencarbonate + NH4(+) + 2 ATP = carbamoyl phosphate + 2 ADP + phosphate + 2 H(+) [RHEA:18029]
Step 2 of 3: aspartate carbamoyltransferase (EC 2.1.3.2). Genes: pyrB_2 (Poly21_51610, A0A5C6BFC3)
  carbamoyl phosphate + L-aspartate = N-carbamoyl-L-aspartate + phosphate + H(+) [RHEA:20013]

Sub-pathway: UMP from orotate
Step 1 of 2: orotate phosphoribosyltransferase (EC 2.4.2.10). Genes: pyrE (Poly21_31200, A0A5C6BXA4)
  orotidine 5'-phosphate + diphosphate = orotate + 5-phospho-alpha-D-ribose 1-diphosphate [RHEA:10380]
Step 2 of 2: orotidine-5'-phosphate decarboxylase (EC 4.1.1.23). Genes: pyrF (Poly21_26330, A0A5C6BTT8)
  orotidine 5'-phosphate + H(+) = UMP + CO2 [RHEA:11596]

Not placed at a step:
Member. Genes: pyrD (Poly21_15800, A0A5C6C5X3)
  (S)-dihydroorotate + A = orotate + AH2 [RHEA:18073]
Other members. Genes: pyrB_1 (Poly21_09920, A0A5C6C5V7)
